Tetrahydrofolate interconversion in Kolteria novifilia

Class: One-carbon metabolism. Proteins placed by automatic annotation (unreviewed entries).

Member: glycine hydroxymethyltransferase (EC 2.1.2.1). Genes: glyA (Pan216_57570, A0A518BD01)
  (6R)-5,10-methylene-5,6,7,8-tetrahydrofolate + glycine + H2O = (6S)-5,6,7,8-tetrahydrofolate + L-serine [RHEA:15481]
Member: methylenetetrahydrofolate reductase (NADH) (EC 1.5.1.54); methylenetetrahydrofolate reductase [NAD(P)H] (EC 1.5.1.20). Genes: metF (Pan216_10450, A0A518AZN8)
  (6S)-5-methyl-5,6,7,8-tetrahydrofolate + NAD(+) = (6R)-5,10-methylene-5,6,7,8-tetrahydrofolate + NADH + H(+) [RHEA:19821]
Member: methylenetetrahydrofolate dehydrogenase (NADP(+)) (EC 1.5.1.5); methenyltetrahydrofolate cyclohydrolase (EC 3.5.4.9). Genes: folD (Pan216_06340, A0A518AYK1)
  (6R)-5,10-methylene-5,6,7,8-tetrahydrofolate + NADP(+) = (6R)-5,10-methenyltetrahydrofolate + NADPH [RHEA:22812]
  (6R)-5,10-methenyltetrahydrofolate + H2O = (6R)-10-formyltetrahydrofolate + H(+) [RHEA:23700]
